Organism: Prasinoderma coloniale
Source: MapMan bin assignment (PLAZA 5.0)

Genes assigned to this bin (1):
- PRCOL_00007247

MapMan bin: Cell cycle organisation > mitosis and meiosis > meiotic recombination > meiotic crossover > class I interference-sensitive crossover pathway > MSH4-MSH5 Holliday junction stabilizing heterodimer > component MSH5
Identifier: 13.3.5.5.1.2.2
Parent bin: Cell cycle organisation > mitosis and meiosis > meiotic recombination > meiotic crossover > class I interference-sensitive crossover pathway > MSH4-MSH5 Holliday junction stabilizing heterodimer
